A KEGG organism pathway
Organism: Torulaspora delbrueckii (Eukaryotes > Fungi > Ascomycetes > Saccharomycetes)
Projected from a reference pathway through KEGG orthologs, so not all of it need apply to this organism.

[Interactions and regulation (reference wiring, genes placed by orthology)]
TDEL0D01570/TDEL0C04660 binds TDEL0F05250.
The complex of TDEL0H00980/TDEL0D05290 + TDEL0G04450 binds the complex of TDEL0B00280 + TDEL0C00510.
TDEL0B00280 binds TDEL0C00510.

[Genes]
TDEL0B02440 (TDEL_0B02440): hypothetical protein [K08492]
TDEL0G04080 (TDEL_0G04080): hypothetical protein [K08517]
TDEL0D01570 (TDEL_0D01570): hypothetical protein [K07888, K07889]
TDEL0C04660 (TDEL_0C04660): hypothetical protein [K07889]
TDEL0F05250 (TDEL_0F05250): hypothetical protein [K00914; EC 2.7.1.137]
TDEL0A07090 (TDEL_0A07090): hypothetical protein [K12182]
TDEL0H01420 (TDEL_0H01420): hypothetical protein [K02145; EC 7.1.2.2]
TDEL0C05260 (TDEL_0C05260): hypothetical protein [K02147]
TDEL0B07280 (TDEL_0B07280): hypothetical protein [K02148]
TDEL0A03820 (TDEL_0A03820): hypothetical protein [K02149]
TDEL0H03880 (TDEL_0H03880): hypothetical protein [K02150]
TDEL0D02940 (TDEL_0D02940): hypothetical protein [K02151]
TDEL0E03230 (TDEL_0E03230): hypothetical protein [K02152]
TDEL0B05930 (TDEL_0B05930): hypothetical protein [K02153]
TDEL0A06620 (TDEL_0A06620): hypothetical protein [K02154]
TDEL0B07100 (TDEL_0B07100): hypothetical protein [K02154]
TDEL0D00800 (TDEL_0D00800): hypothetical protein [K02146]
TDEL0C03140 (TDEL_0C03140): hypothetical protein [K02144]
TDEL0A06730 (TDEL_0A06730): hypothetical protein [K02155]
TDEL0B05420 (TDEL_0B05420): hypothetical protein [K02155]
TDEL0E03560 (TDEL_0E03560): hypothetical protein [K03661]
TDEL0G04450 (TDEL_0G04450): hypothetical protein [K07897; EC 3.6.5.2]
TDEL0H00980 (TDEL_0H00980): hypothetical protein [K10413]
TDEL0D05290 (TDEL_0D05290): hypothetical protein [K10415]
TDEL0B00280 (TDEL_0B00280): hypothetical protein [K07374]
TDEL0C00510 (TDEL_0C00510): hypothetical protein [K07375]
TDEL0D02300 (TDEL_0D02300): hypothetical protein [K00921; EC 2.7.1.150]
TDEL0C05180 (TDEL_0C05180): hypothetical protein [K10089]
TDEL0D01700 (TDEL_0D01700): hypothetical protein [K10956]
TDEL0E01420 (TDEL_0E01420): hypothetical protein [K10956]
TDEL0C01780 (TDEL_0C01780): hypothetical protein [K09481]
TDEL0A01420 (TDEL_0A01420): hypothetical protein [K07342]
TDEL0H02040 (TDEL_0H02040): hypothetical protein [K08054]

The pathway described above: Phagosome - Torulaspora delbrueckii
KEGG pathway tdl04145
Class: Cellular Processes > Transport and catabolism
